(R)-pantothenate biosynthesis in Polaribacter reichenbachii

Class: Cofactor biosynthesis. Proteins placed by automatic annotation (unreviewed entries).

Sub-pathway: (R)-pantoate from 3-methyl-2-oxobutanoate
Step 1 of 2: 3-methyl-2-oxobutanoate hydroxymethyltransferase (EC 2.1.2.11). Genes: panB (LPB301_10770, A0A1B8TUQ9)
  (6R)-5,10-methylene-5,6,7,8-tetrahydrofolate + 3-methyl-2-oxobutanoate + H2O = 2-dehydropantoate + (6S)-5,6,7,8-tetrahydrofolate [RHEA:11824]

Sub-pathway: beta-alanine from L-aspartate
Step 1 of 1: aspartate 1-decarboxylase (EC 4.1.1.11). Genes: panD (LPB301_11055, A0A1B8TUY2)
  L-aspartate + H(+) = beta-alanine + CO2 [RHEA:19497]

Sub-pathway: (R)-pantothenate from (R)-pantoate and beta-alanine
Step 1 of 1: pantoate--beta-alanine ligase (AMP-forming) (EC 6.3.2.1). Genes: panC (LPB301_11060, A0A1B8TV59)
  (R)-pantoate + beta-alanine + ATP = (R)-pantothenate + AMP + diphosphate + H(+) [RHEA:10912]
